Organism: Chenopodium quinoa
Source: MapMan bin assignment (MapMan store resource 546)

Genes assigned to this bin (4):
aur62017664-ra, aur62015201-ra, aur62014967-ra, aur62018172-ra

MapMan bin: Lipid metabolism > phytosterol metabolism > plant sterol pathway > sterol delta24 reductase
Identifier: 5.5.1.7
Parent bin: Lipid metabolism > phytosterol metabolism > plant sterol pathway
